Clusters of the STRING functional association network
Organism: Bacillus cereus ATCC 14579
Each line gives the genes, then the name.

pdaB, BC_0361, pdaA, BC_1768, BC_1960, BC_2929, BC_3618, BC_3804, BC_5204, BC_5208, BC_5237 -> Polysaccharide deacetylase
BC_0361, BC_1960, BC_3618, BC_3804, BC_5208, BC_5237 -> Glycoside hydrolase/deacetylase, beta/alpha-barrel, and Xylan metabolic process
BC_3427, BC_3428, BC_3429, BC_3430, BC_3431, BC_3432 -> Mixed, incl. Protein of unknown function (DUF3963), and Tyrosinase activity
BC_0861, BC_2297, BC_3002, BC_3003, BC_3004 -> Mixed, incl. Protein N-linked glycosylation
BC_0413, BC_0414, BC_0415, BC_0441, BC_0482, BC_0566, ugpC, BC_0568, BC_0569, BC_0570, treR, treB, treC, BC_0773, BC_0774, BC_0775, BC_0776, BC_0805, BC_0806, BC_0807, BC_0808, BC_0809, BC_0810, BC_0811, BC_0812, BC_0842, BC_2393, BC_2394, pulA, amyS, BC_3718, pfkB, BC_3720, BC_3758, BC_3759, BC_3760, BC_4011, BC_4012, BC_4014, BC_4015, ugpC-2, ptsP, BC_4049, BC_4050, BC_4051, BC_4137, BC_4260, BC_4863, glgA, glgC, glgB, BC_5209, BC_5210, celB, BC_5215, celB-2, BC_5217, crr -> Starch and sucrose metabolism, and Carbohydrate transmembrane transporter activity
BC_0414, BC_0441, BC_0482, treR, treB, treC, BC_0773, BC_0774, BC_0775, BC_0776, BC_0805, BC_0806, BC_0807, BC_0808, BC_0809, BC_0810, BC_0811, BC_0812, BC_0842, BC_2393, BC_2394, BC_3718, pfkB, BC_3720, BC_3758, BC_3759, BC_3760, ptsP, BC_4049, BC_4050, BC_4051, BC_4137, BC_4260, BC_5209, BC_5210, celB, BC_5215, celB-2, BC_5217, crr -> Phosphotransferase system (PTS), and Starch and sucrose metabolism
BC_0414, BC_0441, BC_0482, treR, treB, treC, BC_0773, BC_0774, BC_0775, BC_0776, BC_0806, BC_0842, BC_3718, pfkB, BC_3720, BC_3758, ptsP, BC_4049, BC_4050, BC_4051, BC_4137, BC_4260, crr -> Mixed, incl. Phosphotransferase system, and Carbohydrate kinase activity
BC_0414, BC_0441, BC_0482, BC_0775, BC_0806, BC_0842, BC_3718, pfkB, BC_3720, ptsP, BC_4049, BC_4050, BC_4051, BC_4137, BC_4260, crr -> Phosphotransferase system, and Carbohydrate kinase activity
BC_0414, BC_0441, BC_0482, BC_0775, BC_0842, ptsP, BC_4049, BC_4050, BC_4260, crr -> Phosphotransferase system
BC_0441, BC_0775, BC_0842, BC_4050, BC_4260 -> ROK family, and Phosphotransferase system, EIIB
BC_0806, BC_3718, pfkB, BC_3720, BC_4137 -> Solute:proton symporter activity, and Phosphofructokinase activity
BC_0805, BC_0807, BC_0808, BC_0809, BC_0810, BC_0811, BC_0812, BC_2393, BC_2394, BC_3759, BC_3760, BC_5209, BC_5210, celB, BC_5215, celB-2, BC_5217 -> Phosphotransferase system (PTS), and Glycosyl hydrolase family 1
BC_0807, BC_0808, BC_0809, BC_2393, BC_2394, BC_3760, BC_5209, BC_5210, celB, BC_5215, celB-2, BC_5217 -> Phosphotransferase system (PTS)
BC_0807, BC_0808, BC_0809, BC_5210, celB, BC_5217 -> Phosphotransferase system (PTS)
BC_0413, BC_0415, BC_0566, ugpC, BC_0568, BC_0569, BC_0570, pulA, amyS, BC_4011, BC_4012, BC_4014, BC_4015, ugpC-2, BC_4863, glgA, glgC, glgB -> Starch and sucrose metabolism, and ABC-type maltose transporter activity
BC_0413, BC_0415, pulA, amyS, BC_4014, BC_4015 -> Alpha-amylase domain, and Carbohydrate-binding module 48 (Isoamylase N-terminal domain)
BC_0566, ugpC, BC_0568, BC_0569, BC_0570 -> Mixed, incl. Glycerol-3-phosphate responsive antiterminator, and ATP-binding cassette (ABC) transporter complex, substrate-binding subunit-containing
glmU, glmM, glmS, murQ, BC_2392, BC_2395, anmK, BC_2397, BC_4053, nagB, nagA -> Amino sugar metabolic process, and The UbiC transcription regulator-associated (UTRA) domain is a conserved ligand-binding domain that has a similar fold to PUBMED:12757941. It is believed to modulate activity of bacterial transcription factors in response to binding small molecules.
murQ, anmK, BC_2397, BC_4053, nagB, nagA -> Mixed, incl. Amino sugar catabolic process, and N-acetylglucosamine metabolic process
dxr2, BC_3820, uppS, frr, pyrH-2, tsf -> Mixed, incl. UMP kinase activity, and DXP reductoisomerase C-terminal domain
BC_1581, BC_2104, BC_3395, BC_3405, BC_3406, BC_3595, BC_4668, BC_4841, BC_4842, BC_4843, BC_4844, BC_4845, BC_4846 -> Mixed, incl. Oxidoreductase family, NAD-binding Rossmann fold, and The UbiC transcription regulator-associated (UTRA) domain is a conserved ligand-binding domain that has a similar fold to PUBMED:12757941. It is believed to modulate activity of bacterial transcription factors in response to binding small molecules.
BC_4842, BC_4843, BC_4844, BC_4845, BC_4846 -> Mixed, incl. selenocysteinyl-tRNA(Sec) biosynthetic process, and pfkB family carbohydrate kinase
BC_2104, BC_3405, BC_3406, BC_3595, BC_4668 -> Oxidoreductase family, NAD-binding Rossmann fold, and Xylose isomerase-like TIM barrel
nhaC, BC_0838, BC_0839, BC_0840, BC_0843, BC_0844 -> Mixed, incl. SIS domain, and Na+/H+ antiporter family
glpT, BC_0657, BC_0658, BC_0659, rbsK, rbsD, rbsA, rbsC, BC_0766, BC_0767, BC_0768, lsrB, BC_2961, BC_2962, BC_2963, BC_2964, BC_2965, BC_2966, BC_2967, BC_4104, BC_4105, BC_5415, BC_5416, BC_5417, BC_5418 -> Mixed, incl. Branched-chain amino acid transport system / permease component, and Pentose transmembrane transport
BC_0659, rbsK, rbsD, rbsA, rbsC, BC_0766, BC_0767, BC_0768, lsrB, BC_2961, BC_2962, BC_2963, BC_2964, BC_2965, BC_2966, BC_2967, BC_4104, BC_4105 -> Mixed, incl. Branched-chain amino acid transport system / permease component, and Pentose transmembrane transport
BC_0659, rbsK, rbsD, rbsA, rbsC, BC_0766, BC_0767, BC_0768, lsrB, BC_2961, BC_2962, BC_2963 -> Mixed, incl. Branched-chain amino acid transport system / permease component, and Pentose transmembrane transport
BC_0659, rbsK, rbsD, rbsA, rbsC -> D-ribose catabolic process, and Pentose transmembrane transport
BC_0591, dhaQ, dhaK, BC_1033, BC_1034, glpK, BC_1036, BC_1037, BC_1038, BC_1788, BC_2675, BC_2676, BC_3495, BC_4167, BC_4168, BC_4753, BC_5374 -> Mixed, incl. Alditol metabolic process, and Glycerophosphoryl diester phosphodiesterase family
BC_0591, BC_1788, BC_3495, BC_4753, BC_5374 -> Glycerophosphoryl diester phosphodiesterase family, and Alpha/beta hydrolase family
dhaQ, dhaK, BC_1034, glpK, BC_1036 -> Dak1 domain, and Alditol catabolic process
BC_2767, BC_2768, BC_2769, BC_2770, BC_2771 -> Mixed, incl. DeoR C terminal sensor domain, and Acetyltransferase (GNAT) domain
BC_0356, BC_0359, BC_2142, BC_2245, BC_2246, BC_2247, ablB, BC_2250, ablA, BC_2252, BC_2433, BC_2434, spoIISA, spoIISB, BC_2837, BC_2840, BC_4164, BC_4165, BC_5141, sigL, BC_5205 -> Mixed, incl. Fermentation, and Bacterial regulatory protein, Fis family
BC_0356, BC_2142, BC_2245, BC_2246, BC_2247, ablB, BC_2250, ablA, BC_2252, BC_2837, BC_2840, BC_4164, BC_4165, BC_5141, sigL, BC_5205 -> Mixed, incl. Fermentation, and Bacterial regulatory protein, Fis family
rpoB, rpoC, rpoA, BC_1614, BC_2514, BC_2632, BC_3486, rpoZ, rpoD, BC_4832 -> RNA polymerase, and Bacterial transcription activator, effector binding domain
BC_0356, BC_2142, BC_5141, sigL, BC_5205 -> Mixed, incl. PRD domain, and Putative sugar-binding domain
BC_2245, BC_2246, BC_2247, ablB, BC_2250, ablA, BC_2252 -> Mixed, incl. Fermentation, and Bacterial regulatory protein, Fis family
BC_0238, BC_0239, prsA1, BC_1044, BC_1046 -> Mixed, incl. Trigger factor, C-terminal domain superfamily, and Rescue of stalled ribosome
BC_0800, BC_0801, BC_1525, BC_1526, BC_1528, BC_1529, BC_2199, BC_2200, BC_2667, BC_2871, BC_2879, BC_3280, BC_3281, BC_3282, BC_3854, BC_3855, BC_5153, whiA, BC_5155, BC_5156, BC_5157, BC_5161, ppaX, lgt, hprK, BC_5165, BC_5166, BC_5169, BC_5170, BC_5171, BC_5172, BC_5173, BC_5174, BC_5175, BC_5176, BC_5177, BC_5197, BC_5198, BC_5199, BC_5200 -> Mostly uncharacterized, incl. Uncharacterised protein, DegV family COG1307, and LytR_cpsA_psr family
BC_5153, whiA, BC_5155, BC_5156, BC_5157, BC_5161, ppaX, lgt, hprK, BC_5165, BC_5169, BC_5170, BC_5171, BC_5172, BC_5173, BC_5174, BC_5175, BC_5176, BC_5177 -> Mostly uncharacterized, incl. Helix_turn_helix, mercury resistance, and HAD hydrolase, subfamily IA
